Lipoprotein biosynthesis (N-acyl transfer) in Desulfovibrio litoralis DSM 11393

Class: Protein modification. Proteins placed by automatic annotation (unreviewed entries).

Member: apolipoprotein N-acyltransferase (EC 2.3.1.269). Genes: lnt (SAMN02745728_00522, A0A1M7S6L8)
  N-terminal S-1,2-diacyl-sn-glyceryl-L-cysteinyl-[lipoprotein] + a glycerophospholipid = N-acyl-S-1,2-diacyl-sn-glyceryl-L-cysteinyl-[lipoprotein] + a 2-acyl-sn-glycero-3-phospholipid + H(+) [RHEA:48228]
